# Protein homeostasis > protein quality control

Organism: Eragrostis curvula
Source: MapMan bin assignment (PLAZA 5.0)

Protein homeostasis > protein quality control > ER Quality Control (ERQC) machinery (26):
EJB05_33559, EJB05_30361, EJB05_19026, EJB05_07000, EJB05_19972, EJB05_52560, EJB05_33187, EJB05_42192, EJB05_16787, EJB05_19714, EJB05_38198, EJB05_48887, EJB05_22009, EJB05_18115, EJB05_03723, EJB05_38163, EJB05_08762, EJB05_33205, EJB05_13276, EJB05_32985, EJB05_38190, EJB05_19029, EJB05_36870, EJB05_33197, EJB05_41969,
EJB05_33195

Protein homeostasis > protein quality control > ribosome-associated chaperone activities (8):
EJB05_01487, EJB05_03613, EJB05_06602, EJB05_08225, EJB05_08295, EJB05_21947, EJB05_35259, EJB05_52822

Protein homeostasis > protein quality control > mitochondrial Hsp70 chaperone system (8):
EJB05_02484, EJB05_23698, EJB05_44683, EJB05_45674, EJB05_46771, EJB05_49755, EJB05_49763, EJB05_56397

Protein homeostasis > protein quality control > plastidial Hsp70 chaperone system (10):
EJB05_01937, EJB05_03259, EJB05_03260, EJB05_07506, EJB05_19338, EJB05_19347, EJB05_20847, EJB05_20874, EJB05_34747, EJB05_37947

Protein homeostasis > protein quality control > cytosolic  Hsp70 chaperone system (34):
EJB05_03807, EJB05_04150, EJB05_05407, EJB05_07202, EJB05_07525, EJB05_09365, EJB05_17299, EJB05_18635, EJB05_20524, EJB05_21291, EJB05_24054, EJB05_25366, EJB05_31700, EJB05_32803, EJB05_34165, EJB05_35869, EJB05_36523, EJB05_36601, EJB05_38328, EJB05_38482, EJB05_42272, EJB05_43594, EJB05_46579, EJB05_47828, EJB05_48302,
EJB05_49551, EJB05_49615, EJB05_51509, EJB05_51854, EJB05_52166, EJB05_53851, EJB05_55508, EJB05_55751, EJB05_56617

Protein homeostasis > protein quality control > Hsp90 chaperone system (19):
EJB05_43413, EJB05_48445, EJB05_07521, EJB05_46926, EJB05_01364, EJB05_48452, EJB05_17770, EJB05_48589, EJB05_05354, EJB05_06953, EJB05_49673, EJB05_49965, EJB05_06131, EJB05_43422, EJB05_48587, EJB05_57099, EJB05_40949, EJB05_06952, EJB05_06382

Protein homeostasis > protein quality control > Hsp60 chaperone system (19):
EJB05_03697, EJB05_06480, EJB05_08047, EJB05_10883, EJB05_10895, EJB05_20434, EJB05_22077, EJB05_23337, EJB05_25567, EJB05_36631, EJB05_37721, EJB05_43182, EJB05_43995, EJB05_44045, EJB05_45838, EJB05_46755, EJB05_47371, EJB05_50043, EJB05_56218

Protein homeostasis > protein quality control > smallHsp holdase chaperone activities (14):
EJB05_02776 EJB05_07365 EJB05_10702 EJB05_12262 EJB05_20110 EJB05_20429 EJB05_31104 EJB05_31732 EJB05_31740 EJB05_36226 EJB05_37730 EJB05_50821 EJB05_51277 EJB05_56731

Identifier: 19.1
Parent bin: Protein homeostasis
Child terms with annotated genes: Protein homeostasis > protein quality control > ER Quality Control (ERQC) machinery (26); Protein homeostasis > protein quality control > ribosome-associated chaperone activities (8); Protein homeostasis > protein quality control > mitochondrial Hsp70 chaperone system (8); Protein homeostasis > protein quality control > plastidial Hsp70 chaperone system (10); Protein homeostasis > protein quality control > cytosolic  Hsp70 chaperone system (34); Protein homeostasis > protein quality control > Hsp90 chaperone system (19); Protein homeostasis > protein quality control > Hsp60 chaperone system (19); Protein homeostasis > protein quality control > smallHsp holdase chaperone activities (14)
